A KEGG organism pathway
Organism: Gymnodinialimonas ceratoperidinii (Prokaryotes > Bacteria > Alphaproteobacteria > Gymnodinialimonas)
Genes are placed on KEGG's reference pathway by orthology. The organism may not use every step.

Reactions:
* 3-Hydroxy-3-(4-methylpent-3-en-1-yl)glutaryl-CoA => 7-Methyl-3-oxo-6-octenoyl-CoA. 3-Hydroxy-3-(4-methylpent-3-en-1-yl)glutaryl-CoA <=> 7-Methyl-3-oxo-6-octenoyl-CoA + Acetate (R08090, EC 4.1.3.4). Catalysed by hydroxymethylglutaryl-CoA lyase: KYE46_14880.
* (2E)-5-Methylhexa-2,4-dienoyl-CoA => 3-Hydroxy-5-methylhex-4-enoyl-CoA. (2E)-5-Methylhexa-2,4-dienoyl-CoA + H2O <=> 3-Hydroxy-5-methylhex-4-enoyl-CoA (R08093, EC 4.2.1.17). Catalysed by 3-hydroxyacyl-CoA dehydrogenase / enoyl-CoA hydratase / 3-hydroxybutyryl-CoA epimerase: KYE46_07520.
* 3-Hydroxy-5-methylhex-4-enoyl-CoA => 5-Methyl-3-oxo-4-hexenoyl-CoA. 3-Hydroxy-5-methylhex-4-enoyl-CoA + NAD+ <=> 5-Methyl-3-oxo-4-hexenoyl-CoA + NADH + H+ (R08094, EC 1.1.1.35). Catalysed by 3-hydroxyacyl-CoA dehydrogenase / enoyl-CoA hydratase / 3-hydroxybutyryl-CoA epimerase: KYE46_07520.
* cis-2-Methyl-5-isopropylhexa-2,5-dienoyl-CoA => 3-Hydroxy-2,6-dimethyl-5-methylene-heptanoyl-CoA. cis-2-Methyl-5-isopropylhexa-2,5-dienoyl-CoA + H2O <=> 3-Hydroxy-2,6-dimethyl-5-methylene-heptanoyl-CoA (R06411, EC 4.2.1.17). Catalysed by 3-hydroxyacyl-CoA dehydrogenase / enoyl-CoA hydratase / 3-hydroxybutyryl-CoA epimerase: KYE46_07520.
* trans-2-Methyl-5-isopropylhexa-2,5-dienoyl-CoA => 3-Hydroxy-2,6-dimethyl-5-methylene-heptanoyl-CoA. trans-2-Methyl-5-isopropylhexa-2,5-dienoyl-CoA + H2O <=> 3-Hydroxy-2,6-dimethyl-5-methylene-heptanoyl-CoA (R06412, EC 4.2.1.17). Catalysed by 3-hydroxyacyl-CoA dehydrogenase / enoyl-CoA hydratase / 3-hydroxybutyryl-CoA epimerase: KYE46_07520.

Other genes on the map:
* KYE46_16945: thiolase family protein

Name of this pathway: Pinene, camphor and geraniol degradation - Gymnodinialimonas ceratoperidinii
KEGG pathway gce00907
Class: Metabolism > Metabolism of terpenoids and polyketides
